AGORA2 Bacteroides ovatus ERR2221136: Glycerophospholipid metabolism
Organism: Bacteroides ovatus ERR2221136
112 reactions and 20 genes.

1. 1-tetradecanoyl-sn-glycerol 3-phosphate O-acyltransferase (n-C12:0) (AGPAT120), EC 2.3.1.51
   1-acyl-sn-glycerol 3-phosphate(2-) + Dodecanoyl-ACP (n-C12:0ACP) → acyl carrier protein + 1,2-didodecanoyl-sn-glycerol 3-phosphate  (cytosol)
   Genes: ERR2221136.contigs.RAST.CDS.2527

2. 2-methylbutanoyl-CoA[acyl-carrier-protein] transferase (2MBCOATA), EC 2.3.1.180
   2-methylbutanoyl-CoA(4-) + acyl carrier protein ⇌ 2-methylbutanoyl-ACP,2-methylbutyryl-ACP + CoA  (cytosol)
   Genes: ERR2221136.contigs.RAST.CDS.2069

3. 14-methyl-hexa-decanoyl-ACP[acyl-carrier-protein] transferase (AIHPDCOATA), EC 2.3.1.180
   14-methyl-hexa-decanoyl-ACP + CoA ⇌ acyl carrier protein + fa12coa,Anteiso-C17:0 CoA Anteisoheptadecanoyl-CoA  (cytosol)
   Genes: ERR2221136.contigs.RAST.CDS.2069

4. 12-methyl-tetra-decanoyl-ACP[acyl-carrier-protein] transferase (AIPDCOATA), EC 2.3.1.180
   12-methyl-tetra-decanoyl-ACP + CoA ⇌ acyl carrier protein + fa4coa,Anteiso-C15:0 CoA Anteisopentadecanoyl-CoA  (cytosol)
   Genes: ERR2221136.contigs.RAST.CDS.2069

5. 2-methylpropionyl-CoA[acyl-carrier-protein] transferase (IBCOATA), EC 2.3.1.180
   acyl carrier protein + isobutyryl-CoA(4-) ⇌ 2-methylpropionyl-ACP,isobutyryl-ACP + CoA  (cytosol)
   Genes: ERR2221136.contigs.RAST.CDS.2069

6. 14-methyl-pentadecanoyl-ACP[acyl-carrier-protein] transferase (IHDCOATA), EC 2.3.1.180
   14-methyl-pentadecanoyl-ACP + CoA ⇌ acyl carrier protein + fa6coa,Iso-C16:0 CoA Isohexadecanoyl-CoA  (cytosol)
   Genes: ERR2221136.contigs.RAST.CDS.2069

7. 15-methyl-hexa-decanoyl-ACP[acyl-carrier-protein] transferase (IHPDCOATA), EC 2.3.1.180
   15-methyl-hexa-decanoyl-ACP + CoA ⇌ acyl carrier protein + fa11coa, Iso-C17:0 CoA Isoheptadecanoyl-CoA  (cytosol)
   Genes: ERR2221136.contigs.RAST.CDS.2069

8. 13-methyl-tetra-decanoyl-ACP[acyl-carrier-protein] transferase (IPDCOATA), EC 2.3.1.180
   13-methyl-tetra-decanoyl-ACP + CoA ⇌ acyl carrier protein + fa3coa,Iso-C15:0 CoA Isopentadecanoyl-CoA  (cytosol)
   Genes: ERR2221136.contigs.RAST.CDS.2069

9. 12-methyl-tridecanoyl-ACP[acyl-carrier-protein] transferase (ITDCOATA), EC 2.3.1.180
   12-methyl-tridecanoyl-ACP + CoA ⇌ acyl carrier protein + fa1coa,Iso-C14:0 CoA Isotetradecanoyl-CoA  (cytosol)
   Genes: ERR2221136.contigs.RAST.CDS.2069

10. 3-methylbutanoyl-CoA[acyl-carrier-protein] transferase (IVCOATA), EC 2.3.1.180
   acyl carrier protein + Isovaleryl-CoA ⇌ 3-methylbutanoyl-ACP,isovaleryl-ACP + CoA  (cytosol)
   Genes: ERR2221136.contigs.RAST.CDS.2069

11. hexadecanoyl-ACP[acyl-carrier-protein] transferase (PMTCOATA), EC 2.3.1.180
   CoA + Palmitoyl-ACP (n-C16:0ACP) ⇌ acyl carrier protein + Palmitoyl-CoA (n-C16:0CoA)  (cytosol)
   Genes: ERR2221136.contigs.RAST.CDS.2069

12. stearyl-ACP[acyl-carrier-protein] transferase (STCOATA), EC 2.3.1.180
   CoA + Octadecanoyl-ACP (n-C18:0ACP) ⇌ acyl carrier protein + Stearoyl-CoA (n-C18:0CoA)  (cytosol)
   Genes: ERR2221136.contigs.RAST.CDS.2069

13. tetradecanoyl-ACP[acyl-carrier-protein] transferase (TDCOATA), EC 2.3.1.180
   CoA + Myristoyl-ACP (n-C14:0ACP) ⇌ acyl carrier protein + Tetradecanoyl-CoA (n-C14:0CoA)  (cytosol)
   Genes: ERR2221136.contigs.RAST.CDS.2069

14. myristoyl-1-acylglycerol-3-phosphate O-acyltransferase (ACOAAGPAT140), EC 2.3.1.51
   1-tetradecanoyl-sn-glycerol 3-phosphate + Tetradecanoyl-CoA (n-C14:0CoA) → CoA + 1,2-ditetradecanoyl-sn-glycerol 3-phosphate  (cytosol)
   Genes: ERR2221136.contigs.RAST.CDS.2527

15. CDP-diacylglycerol synthetase (n-C14:0) (DASYN140), EC 2.7.7.41
   CTP + H+ + 1,2-ditetradecanoyl-sn-glycerol 3-phosphate → CDP-1,2-ditetradecanoylglycerol + Diphosphate  (cytosol)
   Genes: ERR2221136.contigs.RAST.CDS.2912

16. Phosphatidylglycerol synthase (n-C14:0) (PGSA140), EC 2.7.8.5
   CDP-1,2-ditetradecanoylglycerol + Glycerol 3-phosphate → CMP + H+ + Phosphatidylglycerophosphate (ditetradecanoyl, n-C14:0)  (cytosol)
   Genes: ERR2221136.contigs.RAST.CDS.3747 or ERR2221136.contigs.RAST.CDS.3470

17. phosphatidylglycerol phosphate phosphatase (n-C14:0) (PGPP140), EC 3.1.3.27
   H2O + Phosphatidylglycerophosphate (ditetradecanoyl, n-C14:0) → Phosphatidylglycerol (ditetradecanoyl, n-C14:0) + phosphate  (cytosol)
   Genes: ERR2221136.contigs.RAST.CDS.3745

18. myristoyl-cardiolipin synthase (CLPNS140), EC 2.7.8.-
   2 Phosphatidylglycerol (ditetradecanoyl, n-C14:0) ⇌ cardiolipin (tetratetradecanoyl, n-C14:0) + Glycerol  (cytosol)
   Genes: ERR2221136.contigs.RAST.CDS.2940 or ERR2221136.contigs.RAST.CDS.4088

19. palmitoyl-cardiolipin synthase (CLPNS160), EC 2.7.8.-
   2 Phosphatidylglycerol (dihexadecanoyl, n-C16:0) ⇌ cardiolipin (tetrahexadecanoyl, n-C16:0) + Glycerol  (cytosol)
   Genes: ERR2221136.contigs.RAST.CDS.2940 or ERR2221136.contigs.RAST.CDS.4088

20. stearoyl-cardiolipin synthase (CLPNS180), EC 2.7.8.-
   2 Phosphatidylglycerol (dioctadecanoyl, n-C18:0) ⇌ cardiolipin (tetraoctadecanoyl, n-C18:0) + Glycerol  (cytosol)
   Genes: ERR2221136.contigs.RAST.CDS.2940 or ERR2221136.contigs.RAST.CDS.4088

21. anteisopentadecanoyl-cardiolipin synthase (CLPNSAI15), EC 2.7.8.-
   2 Phosphatidylglycerol (12-methyl-tetradecanoyl, anteiso-C15) ⇌ cardiolipin (12-methyl-tetradecanoyl, anteiso-C15) + Glycerol  (cytosol)
   Genes: ERR2221136.contigs.RAST.CDS.4088 or ERR2221136.contigs.RAST.CDS.2940

22. anteisoheptadecanoyl-cardiolipin synthase (CLPNSAI17), EC 2.7.8.-
   2 Phosphatidylglycerol (14-methyl-hexadecanoyl, anteiso-C17) ⇌ cardiolipin (14-methyl-hexadecanoyl, anteiso-C17) + Glycerol  (cytosol)
   Genes: ERR2221136.contigs.RAST.CDS.4088 or ERR2221136.contigs.RAST.CDS.2940

23. isotetradecanoyl-cardiolipin synthase (CLPNSI14), EC 2.7.8.-
   2 Phosphatidylglycerol (12-methyltridecanoyl, iso-C14) ⇌ cardiolipin (12-methyl-tridecanoyl, iso-C14) + Glycerol  (cytosol)
   Genes: ERR2221136.contigs.RAST.CDS.2940 or ERR2221136.contigs.RAST.CDS.4088

24. isopentadecanoyl-cardiolipin synthase (CLPNSI15), EC 2.7.8.-
   2 Phosphatidylglycerol (13-methyltetradecanoyl, iso-C15) ⇌ cardiolipin (13-methyl-tetradecanoyl, iso-C15) + Glycerol  (cytosol)
   Genes: ERR2221136.contigs.RAST.CDS.4088 or ERR2221136.contigs.RAST.CDS.2940

25. isohexadecanoyl-cardiolipin synthase (CLPNSI16), EC 2.7.8.-
   2 Phosphatidylglycerol (14-methylpentadecanoyl, iso-C16) ⇌ cardiolipin (14-methyl-pentadecanoyl, iso-C16) + Glycerol  (cytosol)
   Genes: ERR2221136.contigs.RAST.CDS.4088 or ERR2221136.contigs.RAST.CDS.2940

26. isoheptadecanoyl-cardiolipin synthase (CLPNSI17), EC 2.7.8.-
   2 Phosphatidylglycerol (15-methyl-hexadecanoyl, iso-C17) ⇌ cardiolipin (15-methyl-hexadecanoyl, iso-C17) + Glycerol  (cytosol)
   Genes: ERR2221136.contigs.RAST.CDS.2940 or ERR2221136.contigs.RAST.CDS.4088

27. Glycerol Kinase (GLYK), EC 2.7.1.30
   ATP + Glycerol → ADP + Glycerol 3-phosphate + H+  (cytosol)

28. glycerol-3-phosphate acyltransferase (C18:0) (G3PAT180), EC 2.3.1.15
   Glycerol 3-phosphate + Octadecanoyl-ACP (n-C18:0ACP) → 1-octadecanoyl-sn-glycerol 3-phosphate + acyl carrier protein  (cytosol)

29. stearoyl-1-acylglycerol-3-phosphate O-acyltransferase (ACOAAGPAT180), EC 2.3.1.51
   1-octadecanoyl-sn-glycerol 3-phosphate + Stearoyl-CoA (n-C18:0CoA) → CoA + 1,2-dioctadecanoyl-sn-glycerol 3-phosphate  (cytosol)
   Genes: ERR2221136.contigs.RAST.CDS.2527

30. CDP-diacylglycerol synthetase (n-C18:0) (DASYN180), EC 2.7.7.41
   CTP + H+ + 1,2-dioctadecanoyl-sn-glycerol 3-phosphate → CDP-1,2-dioctadecanoylglycerol + Diphosphate  (cytosol)
   Genes: ERR2221136.contigs.RAST.CDS.2912

31. Phosphatidylglycerol synthase (n-C18:0) (PGSA180), EC 2.7.8.5
   CDP-1,2-dioctadecanoylglycerol + Glycerol 3-phosphate → CMP + H+ + Phosphatidylglycerophosphate (dioctadecanoyl, n-C18:0)  (cytosol)
   Genes: ERR2221136.contigs.RAST.CDS.3470 or ERR2221136.contigs.RAST.CDS.3747

32. phosphatidylglycerol phosphate phosphatase (n-C18:0) (PGPP180), EC 3.1.3.27
   H2O + Phosphatidylglycerophosphate (dioctadecanoyl, n-C18:0) → Phosphatidylglycerol (dioctadecanoyl, n-C18:0) + phosphate  (cytosol)
   Genes: ERR2221136.contigs.RAST.CDS.3745

33. Phosphatidylserine syntase (n-C18:0) (PSSA180), EC 2.7.8.8
   CDP-1,2-dioctadecanoylglycerol + L-serine → CMP + H+ + phosphatidylserine (dioctadecanoyl, n-C18:0)  (cytosol)
   Genes: ERR2221136.contigs.RAST.CDS.4308

34. Phosphatidylserine decarboxylase (n-C18:0) (PSD180), EC 4.1.1.65
   H+ + phosphatidylserine (dioctadecanoyl, n-C18:0) → CO2 + phosphatidylethanolamine (dioctadecanoyl, n-C18:0)  (cytosol)
   Genes: ERR2221136.contigs.RAST.CDS.4307

35. 1-octadecanoyl-sn-glycerol 3-phosphate O-acyltransferase (n-C18:0) (AGPAT180), EC 2.3.1.51
   1-octadecanoyl-sn-glycerol 3-phosphate + Octadecanoyl-ACP (n-C18:0ACP) → acyl carrier protein + 1,2-dioctadecanoyl-sn-glycerol 3-phosphate  (cytosol)
   Genes: ERR2221136.contigs.RAST.CDS.2527

36. anteisoheptadecanoyl-glycerol-3-phosphate O-acyltransferase (G3PATAI17), EC 2.3.1.15
   fa12coa,Anteiso-C17:0 CoA Anteisoheptadecanoyl-CoA + Glycerol 3-phosphate → 1-anteisoheptadecanoyl-sn-glycerol 3-phosphate (14-methyl-hexadecanoyl, anteiso-C17) + CoA  (cytosol)

37. anteisoheptadecanoyl-1-acylglycerol-3-phosphate O-acyltransferase (ACOAAGPATAI17), EC 2.3.1.51
   1-anteisoheptadecanoyl-sn-glycerol 3-phosphate (14-methyl-hexadecanoyl, anteiso-C17) + fa12coa,Anteiso-C17:0 CoA Anteisoheptadecanoyl-CoA → CoA + 1,2-dianteisoheptadecanoyl-sn-glycerol 3-phosphate (14-methyl-hexadecanoyl, anteiso-C17)  (cytosol)
   Genes: ERR2221136.contigs.RAST.CDS.2527

38. anteisoheptadecanoyl-phosphatidate cytidylyltransferase (DASYNAI17), EC 2.7.7.41
   CTP + H+ + 1,2-dianteisoheptadecanoyl-sn-glycerol 3-phosphate (14-methyl-hexadecanoyl, anteiso-C17) → CDP-1,2-dianteisoheptadecanoylglycerol (14-methyl-hexadecanoyl, anteiso-C17) + Diphosphate  (cytosol)
   Genes: ERR2221136.contigs.RAST.CDS.2912

39. anteisoheptadecanoyl-CDPdiacylglycerolsn-glycerol-3-phosphate 3-phosphatidyltransferase (PGSAAI17), EC 2.7.8.5
   CDP-1,2-dianteisoheptadecanoylglycerol (14-methyl-hexadecanoyl, anteiso-C17) + Glycerol 3-phosphate → CMP + H+ + Phosphatidylglycerophosphate (14-methyl-hexadecanoyl, anteiso-C17)  (cytosol)
   Genes: ERR2221136.contigs.RAST.CDS.3470 or ERR2221136.contigs.RAST.CDS.3747

40. anteisoheptadecanoyl-Phosphatidylglycerophosphate phosphohydrolase (PGPPAI17), EC 3.1.3.27
   H2O + Phosphatidylglycerophosphate (14-methyl-hexadecanoyl, anteiso-C17) → Phosphatidylglycerol (14-methyl-hexadecanoyl, anteiso-C17) + phosphate  (cytosol)
   Genes: ERR2221136.contigs.RAST.CDS.3745

41. anteisoheptadecanoyl-CDPdiacylglycerol-serine O-phosphatidyltransferase (PSSAAI17), EC 2.7.8.8
   CDP-1,2-dianteisoheptadecanoylglycerol (14-methyl-hexadecanoyl, anteiso-C17) + L-serine → CMP + H+ + Phosphatidylserine (14-methyl-hexadecanoyl, anteiso-C17)  (cytosol)
   Genes: ERR2221136.contigs.RAST.CDS.4308

42. anteisoheptadecanoyl-phosphatidylserine decarboxylase (PSDAI17), EC 4.1.1.65
   H+ + Phosphatidylserine (14-methyl-hexadecanoyl, anteiso-C17) → CO2 + Phosphatidylethanolamine (14-methyl-hexadecanoyl, anteiso-C17)  (cytosol)
   Genes: ERR2221136.contigs.RAST.CDS.4307

43. isoheptadecanoyl-glycerol-3-phosphate O-acyltransferase (G3PATI17), EC 2.3.1.15
   Glycerol 3-phosphate + fa11coa, Iso-C17:0 CoA Isoheptadecanoyl-CoA → 1-isoheptadecanoyl-sn-glycerol 3-phosphate (15-methyl-hexadecanoyl, iso-C17) + CoA  (cytosol)

44. isoheptadecanoyl-1-acylglycerol-3-phosphate O-acyltransferase (ACOAAGPATI17), EC 2.3.1.51
   1-isoheptadecanoyl-sn-glycerol 3-phosphate (15-methyl-hexadecanoyl, iso-C17) + fa11coa, Iso-C17:0 CoA Isoheptadecanoyl-CoA → CoA + 1,2-diisoheptadecanoyl-sn-glycerol 3-phosphate (15-methyl-hexadecanoyl, iso-C17)  (cytosol)
   Genes: ERR2221136.contigs.RAST.CDS.2527

45. isoheptadecanoyl-phosphatidate cytidylyltransferase (DASYNI17), EC 2.7.7.41
   CTP + H+ + 1,2-diisoheptadecanoyl-sn-glycerol 3-phosphate (15-methyl-hexadecanoyl, iso-C17) → CDP-1,2-diisoheptadecanoylglycerol (15-methyl-hexadecanoyl, iso-C17) + Diphosphate  (cytosol)
   Genes: ERR2221136.contigs.RAST.CDS.2912

46. isoheptadecanoyl-CDPdiacylglycerolsn-glycerol-3-phosphate 3-phosphatidyltransferase (PGSAI17), EC 2.7.8.5
   CDP-1,2-diisoheptadecanoylglycerol (15-methyl-hexadecanoyl, iso-C17) + Glycerol 3-phosphate → CMP + H+ + Phosphatidylglycerophosphate (15-methyl-hexadecanoyl, iso-C17)  (cytosol)
   Genes: ERR2221136.contigs.RAST.CDS.3470 or ERR2221136.contigs.RAST.CDS.3747

47. isoheptadecanoyl-Phosphatidylglycerophosphate phosphohydrolase (PGPPI17), EC 3.1.3.27
   H2O + Phosphatidylglycerophosphate (15-methyl-hexadecanoyl, iso-C17) → Phosphatidylglycerol (15-methyl-hexadecanoyl, iso-C17) + phosphate  (cytosol)
   Genes: ERR2221136.contigs.RAST.CDS.3745

48. isoheptadecanoyl-CDPdiacylglycerol-serine O-phosphatidyltransferase (PSSAI17), EC 2.7.8.8
   CDP-1,2-diisoheptadecanoylglycerol (15-methyl-hexadecanoyl, iso-C17) + L-serine → CMP + H+ + Phosphatidylserine (15-methyl-hexadecanoyl, iso-C17)  (cytosol)
   Genes: ERR2221136.contigs.RAST.CDS.4308

49. isoheptadecanoyl-phosphatidylserine decarboxylase (PSDI17), EC 4.1.1.65
   H+ + Phosphatidylserine (15-methyl-hexadecanoyl, iso-C17) → CO2 + Phosphatidylethanolamine (15-methyl-hexadecanoyl, iso-C17)  (cytosol)
   Genes: ERR2221136.contigs.RAST.CDS.4307

50. Glycerol-3-Phosphate Dehydrogenase (NAD) (G3PD1), EC 1.1.1.94
   Glycerol 3-phosphate + NAD+ ⇌ Dihydroxyacetone phosphate + H+ + NADH  (cytosol)
   Genes: ERR2221136.contigs.RAST.CDS.4204

51. Alkaline Phosphatase (ALKP), EC 3.1.3.1
   Dihydroxyacetone phosphate + H2O → glycerone + phosphate  (cytosol)
   Genes: ERR2221136.contigs.RAST.CDS.3303 or ERR2221136.contigs.RAST.CDS.4932 or ERR2221136.contigs.RAST.CDS.3272

52. glycerol-3-phosphate dehydrogenase (NADP) (G3PD2), EC 1.1.1.94
   Glycerol 3-phosphate + NADP+ → Dihydroxyacetone phosphate + H+ + NADPH  (cytosol)
   Genes: ERR2221136.contigs.RAST.CDS.4204

53. Phosphatidylglycerol synthase (n-C12:0) (PGSA120), EC 2.7.8.5
   CDP-1,2-didodecanoylglycerol + Glycerol 3-phosphate → CMP + H+ + Phosphatidylglycerophosphate (didodecanoyl, n-C12:0)  (cytosol)
   Genes: ERR2221136.contigs.RAST.CDS.3470 or ERR2221136.contigs.RAST.CDS.3747

54. phosphatidylglycerol phosphate phosphatase (n-C14:0) (PGPP120), EC 3.1.3.27
   H2O + Phosphatidylglycerophosphate (didodecanoyl, n-C12:0) → Phosphatidylglycerol (didodecanoyl, n-C12:0) + phosphate  (cytosol)
   Genes: ERR2221136.contigs.RAST.CDS.3745

55. Phosphatidylglycerol synthase (n-C14:1) (PGSA141), EC 2.7.8.5
   CDP-1,2-ditetradec-7-enoylglycerol + Glycerol 3-phosphate → CMP + H+ + Phosphatidylglycerophosphate (ditetradec-7-enoyl, n-C14:1)  (cytosol)
   Genes: ERR2221136.contigs.RAST.CDS.3470 or ERR2221136.contigs.RAST.CDS.3747

56. phosphatidylglycerol phosphate phosphatase (n-C14:1) (PGPP141), EC 3.1.3.27
   H2O + Phosphatidylglycerophosphate (ditetradec-7-enoyl, n-C14:1) → Phosphatidylglycerol (ditetradec-7-enoyl, n-C14:1) + phosphate  (cytosol)
   Genes: ERR2221136.contigs.RAST.CDS.3745

57. Phosphatidylglycerol synthase (n-C16:0) (PGSA160), EC 2.7.8.5
   CDP-1,2-dihexadecanoylglycerol + Glycerol 3-phosphate → CMP + H+ + Phosphatidylglycerophosphate (dihexadecanoyl, n-C16:0)  (cytosol)
   Genes: ERR2221136.contigs.RAST.CDS.3470 or ERR2221136.contigs.RAST.CDS.3747

58. phosphatidylglycerol phosphate phosphatase (n-C16:0) (PGPP160), EC 3.1.3.27
   H2O + Phosphatidylglycerophosphate (dihexadecanoyl, n-C16:0) → Phosphatidylglycerol (dihexadecanoyl, n-C16:0) + phosphate  (cytosol)
   Genes: ERR2221136.contigs.RAST.CDS.3745

59. Phosphatidylglycerol synthase (n-C16:1) (PGSA161), EC 2.7.8.5
   CDP-1,2-dihexadec-9-enoylglycerol + Glycerol 3-phosphate → CMP + H+ + Phosphatidylglycerophosphate (dihexadec-9-enoyl, n-C16:1)  (cytosol)
   Genes: ERR2221136.contigs.RAST.CDS.3747 or ERR2221136.contigs.RAST.CDS.3470

60. phosphatidylglycerol phosphate phosphatase (n-C16:1) (PGPP161), EC 3.1.3.27
   H2O + Phosphatidylglycerophosphate (dihexadec-9-enoyl, n-C16:1) → Phosphatidylglycerol (dihexadec-9-enoyl, n-C16:1) + phosphate  (cytosol)
   Genes: ERR2221136.contigs.RAST.CDS.3745

61. Phosphatidylglycerol synthase (n-C18:1) (PGSA181), EC 2.7.8.5
   CDP-1,2-dioctadec-11-enoylglycerol + Glycerol 3-phosphate → CMP + H+ + Phosphatidylglycerophosphate (dioctadec-11-enoyl, n-C18:1)  (cytosol)
   Genes: ERR2221136.contigs.RAST.CDS.3470 or ERR2221136.contigs.RAST.CDS.3747

62. phosphatidylglycerol phosphate phosphatase (n-C18:1) (PGPP181), EC 3.1.3.27
   H2O + Phosphatidylglycerophosphate (dioctadec-11-enoyl, n-C18:1) → Phosphatidylglycerol (dioctadec-11-enoyl, n-C18:1) + phosphate  (cytosol)
   Genes: ERR2221136.contigs.RAST.CDS.3745

63. anteisopentadecanoyl-CDPdiacylglycerolsn-glycerol-3-phosphate 3-phosphatidyltransferase (PGSAAI15), EC 2.7.8.5
   CDP-1,2-dianteisopentadecanoylglycerol (12-methyl-tetradecanoyl, anteiso-C15) + Glycerol 3-phosphate → CMP + H+ + Phosphatidylglycerophosphate (12-methyl-tetradecanoyl, anteiso-C15)  (cytosol)
   Genes: ERR2221136.contigs.RAST.CDS.3747 or ERR2221136.contigs.RAST.CDS.3470

64. anteisopentadecanoyl-Phosphatidylglycerophosphate phosphohydrolase (PGPPAI15), EC 3.1.3.27
   H2O + Phosphatidylglycerophosphate (12-methyl-tetradecanoyl, anteiso-C15) → Phosphatidylglycerol (12-methyl-tetradecanoyl, anteiso-C15) + phosphate  (cytosol)
   Genes: ERR2221136.contigs.RAST.CDS.3745

65. isotetradecanoyl-CDPdiacylglycerolsn-glycerol-3-phosphate 3-phosphatidyltransferase (PGSAI14), EC 2.7.8.5
   CDP-1,2-diisotetradecanoylglycerol (12-methyl-tridecanoyl, iso-C14) + Glycerol 3-phosphate → CMP + H+ + Phosphatidylglycerophosphate (12-methyltridecanoyl, iso-C14)  (cytosol)
   Genes: ERR2221136.contigs.RAST.CDS.3470 or ERR2221136.contigs.RAST.CDS.3747

66. isotetradecanoyl-Phosphatidylglycerophosphate phosphohydrolase (PGPPI14), EC 3.1.3.27
   H2O + Phosphatidylglycerophosphate (12-methyltridecanoyl, iso-C14) → Phosphatidylglycerol (12-methyltridecanoyl, iso-C14) + phosphate  (cytosol)
   Genes: ERR2221136.contigs.RAST.CDS.3745

67. isopentadecanoyl-CDPdiacylglycerolsn-glycerol-3-phosphate 3-phosphatidyltransferase (PGSAI15), EC 2.7.8.5
   CDP-1,2-diisopentadecanoylglycerol (13-methyl-tetradecanoyl, iso-C15) + Glycerol 3-phosphate → CMP + H+ + Phosphatidylglycerophosphate (13-methyltetradecanoyl, iso-C15)  (cytosol)
   Genes: ERR2221136.contigs.RAST.CDS.3470 or ERR2221136.contigs.RAST.CDS.3747

68. isopentadecanoyl-Phosphatidylglycerophosphate phosphohydrolase (PGPPI15), EC 3.1.3.27
   H2O + Phosphatidylglycerophosphate (13-methyltetradecanoyl, iso-C15) → Phosphatidylglycerol (13-methyltetradecanoyl, iso-C15) + phosphate  (cytosol)
   Genes: ERR2221136.contigs.RAST.CDS.3745

69. isohexadecanoyl-CDPdiacylglycerolsn-glycerol-3-phosphate 3-phosphatidyltransferase (PGSAI16), EC 2.7.8.5
   CDP-1,2-diisohexadecanoylglycerol (14-methyl-pentadecanoyl, iso-C16) + Glycerol 3-phosphate → CMP + H+ + Phosphatidylglycerophosphate (14-methylpentadecanoyl, iso-C16)  (cytosol)
   Genes: ERR2221136.contigs.RAST.CDS.3747 or ERR2221136.contigs.RAST.CDS.3470

70. isohexadecanoyl-Phosphatidylglycerophosphate phosphohydrolase (PGPPI16), EC 3.1.3.27
   H2O + Phosphatidylglycerophosphate (14-methylpentadecanoyl, iso-C16) → Phosphatidylglycerol (14-methylpentadecanoyl, iso-C16) + phosphate  (cytosol)
   Genes: ERR2221136.contigs.RAST.CDS.3745

71. Phosphatidylserine syntase (n-C14:0) (PSSA140), EC 2.7.8.8
   CDP-1,2-ditetradecanoylglycerol + L-serine → CMP + H+ + phosphatidylserine (ditetradecanoyl, n-C14:0)  (cytosol)
   Genes: ERR2221136.contigs.RAST.CDS.4308

72. Phosphatidylserine decarboxylase (n-C14:0) (PSD140), EC 4.1.1.65
   H+ + phosphatidylserine (ditetradecanoyl, n-C14:0) → CO2 + phosphatidylethanolamine (ditetradecanoyl, n-C14:0)  (cytosol)
   Genes: ERR2221136.contigs.RAST.CDS.4307

73. palmitoyl-1-acylglycerol-3-phosphate O-acyltransferase (ACOAAGPAT160), EC 2.3.1.51
   1-hexadecanoyl-sn-glycerol 3-phosphate + Palmitoyl-CoA (n-C16:0CoA) → CoA + 1,2-dihexadecanoyl-sn-glycerol 3-phosphate  (cytosol)
   Genes: ERR2221136.contigs.RAST.CDS.2527

74. CDP-diacylglycerol synthetase (n-C16:0) (DASYN160), EC 2.7.7.41
   CTP + H+ + 1,2-dihexadecanoyl-sn-glycerol 3-phosphate → CDP-1,2-dihexadecanoylglycerol + Diphosphate  (cytosol)
   Genes: ERR2221136.contigs.RAST.CDS.2912

75. Phosphatidylserine syntase (n-C16:0) (PSSA160), EC 2.7.8.8
   CDP-1,2-dihexadecanoylglycerol + L-serine → CMP + H+ + phosphatidylserine (dihexadecanoyl, n-C16:0)  (cytosol)
   Genes: ERR2221136.contigs.RAST.CDS.4308

76. Phosphatidylserine decarboxylase (n-C16:0) (PSD160), EC 4.1.1.65
   H+ + phosphatidylserine (dihexadecanoyl, n-C16:0) → CO2 + phosphatidylethanolamine (dihexadecanoyl, n-C16:0)  (cytosol)
   Genes: ERR2221136.contigs.RAST.CDS.4307

77. isotetradecanoyl-1-acylglycerol-3-phosphate O-acyltransferase (ACOAAGPATI14), EC 2.3.1.51
   1-isotetradecanoyl-sn-glycerol 3-phosphate (12-methyl-tridecanoyl, iso-C14) + fa1coa,Iso-C14:0 CoA Isotetradecanoyl-CoA → CoA + H+ + 1,2-diisotetradecanoyl-sn-glycerol 3-phosphate (12-methyl-tridecanoyl, iso-C14)  (cytosol)
   Genes: ERR2221136.contigs.RAST.CDS.2527

78. isotetradecanoyl-phosphatidate cytidylyltransferase (DASYNI14), EC 2.7.7.41
   CTP + H+ + 1,2-diisotetradecanoyl-sn-glycerol 3-phosphate (12-methyl-tridecanoyl, iso-C14) → CDP-1,2-diisotetradecanoylglycerol (12-methyl-tridecanoyl, iso-C14) + Diphosphate  (cytosol)
   Genes: ERR2221136.contigs.RAST.CDS.2912

79. isotetradecanoyl-CDPdiacylglycerol-serine O-phosphatidyltransferase (PSSAI14), EC 2.7.8.8
   CDP-1,2-diisotetradecanoylglycerol (12-methyl-tridecanoyl, iso-C14) + L-serine → CMP + H+ + Phosphatidylserine (12-methyl-tridecanoyl, iso-C14)  (cytosol)
   Genes: ERR2221136.contigs.RAST.CDS.4308

80. isotetradecanoyl-phosphatidylserine decarboxylase (PSDI14), EC 4.1.1.65
   H+ + Phosphatidylserine (12-methyl-tridecanoyl, iso-C14) → CO2 + Phosphatidylethanolamine (12-methyl-tridecanoyl, iso-C14)  (cytosol)
   Genes: ERR2221136.contigs.RAST.CDS.4307

81. isopentadecanoyl-1-acylglycerol-3-phosphate O-acyltransferase (ACOAAGPATI15), EC 2.3.1.51
   1-isopentadecanoyl-sn-glycerol 3-phosphate (13-methyl-tetradecanoyl, iso-C15) + fa3coa,Iso-C15:0 CoA Isopentadecanoyl-CoA → CoA + H+ + 1,2-diisopentadecanoyl-sn-glycerol 3-phosphate (13-methyl-tetradecanoyl, iso-C15)  (cytosol)
   Genes: ERR2221136.contigs.RAST.CDS.2527

82. isopentadecanoyl-phosphatidate cytidylyltransferase (DASYNI15), EC 2.7.7.41
   CTP + H+ + 1,2-diisopentadecanoyl-sn-glycerol 3-phosphate (13-methyl-tetradecanoyl, iso-C15) → CDP-1,2-diisopentadecanoylglycerol (13-methyl-tetradecanoyl, iso-C15) + Diphosphate  (cytosol)
   Genes: ERR2221136.contigs.RAST.CDS.2912

83. isopentadecanoyl-CDPdiacylglycerol-serine O-phosphatidyltransferase (PSSAI15), EC 2.7.8.8
   CDP-1,2-diisopentadecanoylglycerol (13-methyl-tetradecanoyl, iso-C15) + L-serine → CMP + H+ + Phosphatidylserine (13-methyl-tetradecanoyl, iso-C15)  (cytosol)
   Genes: ERR2221136.contigs.RAST.CDS.4308

84. isopentadecanoyl-phosphatidylserine decarboxylase (PSDI15), EC 4.1.1.65
   H+ + Phosphatidylserine (13-methyl-tetradecanoyl, iso-C15) → CO2 + Phosphatidylethanolamine (13-methyl-tetradecanoyl, iso-C15)  (cytosol)
   Genes: ERR2221136.contigs.RAST.CDS.4307

85. isohexadecanoyl-1-acylglycerol-3-phosphate O-acyltransferase (ACOAAGPATI16), EC 2.3.1.51
   1-isohexadecanoyl-sn-glycerol 3-phosphate (14-methyl-pentadecanoyl, iso-C16) + fa6coa,Iso-C16:0 CoA Isohexadecanoyl-CoA → CoA + H+ + 1,2-diisohexadecanoyl-sn-glycerol 3-phosphate (14-methyl-pentadecanoyl, iso-C16)  (cytosol)
   Genes: ERR2221136.contigs.RAST.CDS.2527

86. isohexadecanoyl-phosphatidate cytidylyltransferase (DASYNI16), EC 2.7.7.41
   CTP + H+ + 1,2-diisohexadecanoyl-sn-glycerol 3-phosphate (14-methyl-pentadecanoyl, iso-C16) → CDP-1,2-diisohexadecanoylglycerol (14-methyl-pentadecanoyl, iso-C16) + Diphosphate  (cytosol)
   Genes: ERR2221136.contigs.RAST.CDS.2912

87. isohexadecanoyl-CDPdiacylglycerol-serine O-phosphatidyltransferase (PSSAI16), EC 2.7.8.8
   CDP-1,2-diisohexadecanoylglycerol (14-methyl-pentadecanoyl, iso-C16) + L-serine → CMP + H+ + Phosphatidylserine (14-methyl-pentadecanoyl, iso-C16)  (cytosol)
   Genes: ERR2221136.contigs.RAST.CDS.4308

88. isohexadecanoyl-phosphatidylserine decarboxylase (PSDI16), EC 4.1.1.65
   H+ + Phosphatidylserine (14-methyl-pentadecanoyl, iso-C16) → CO2 + Phosphatidylethanolamine (14-methyl-pentadecanoyl, iso-C16)  (cytosol)
   Genes: ERR2221136.contigs.RAST.CDS.4307

89. anteisopentadecanoyl-1-acylglycerol-3-phosphate O-acyltransferase (ACOAAGPATAI15), EC 2.3.1.51
   1-anteisopentadecanoyl-sn-glycerol 3-phosphate (12-methyl-tetradecanoyl, anteiso-C15) + fa4coa,Anteiso-C15:0 CoA Anteisopentadecanoyl-CoA → CoA + H+ + 1,2-dianteisopentadecanoyl-sn-glycerol 3-phosphate (12-methyl-tetradecanoyl, anteiso-C15)  (cytosol)
   Genes: ERR2221136.contigs.RAST.CDS.2527

90. anteisopentadecanoyl-phosphatidate cytidylyltransferase (DASYNAI15), EC 2.7.7.41
   CTP + H+ + 1,2-dianteisopentadecanoyl-sn-glycerol 3-phosphate (12-methyl-tetradecanoyl, anteiso-C15) → CDP-1,2-dianteisopentadecanoylglycerol (12-methyl-tetradecanoyl, anteiso-C15) + Diphosphate  (cytosol)
   Genes: ERR2221136.contigs.RAST.CDS.2912

91. anteisopentadecanoyl-CDPdiacylglycerol-serine O-phosphatidyltransferase (PSSAAI15), EC 2.7.8.8
   CDP-1,2-dianteisopentadecanoylglycerol (12-methyl-tetradecanoyl, anteiso-C15) + L-serine → CMP + H+ + Phosphatidylserine (12-methyl-tetradecanoyl, anteiso-C15)  (cytosol)
   Genes: ERR2221136.contigs.RAST.CDS.4308

92. anteisopentadecanoyl-phosphatidylserine decarboxylase (PSDAI15), EC 4.1.1.65
   H+ + Phosphatidylserine (12-methyl-tetradecanoyl, anteiso-C15) → CO2 + Phosphatidylethanolamine (12-methyl-tetradecanoyl, anteiso-C15)  (cytosol)
   Genes: ERR2221136.contigs.RAST.CDS.4307

93. CDP-diacylglycerol synthetase (n-C12:0) (DASYN120), EC 2.7.7.41
   CTP + H+ + 1,2-didodecanoyl-sn-glycerol 3-phosphate → CDP-1,2-didodecanoylglycerol + Diphosphate  (cytosol)
   Genes: ERR2221136.contigs.RAST.CDS.2912

94. Phosphatidylserine syntase (n-C12:0) (PSSA120), EC 2.7.8.8
   CDP-1,2-didodecanoylglycerol + L-serine → CMP + H+ + phosphatidylserine (didodecanoyl, n-C12:0)  (cytosol)
   Genes: ERR2221136.contigs.RAST.CDS.4308

95. Phosphatidylserine decarboxylase (n-C12:0) (PSD120), EC 4.1.1.65
   H+ + phosphatidylserine (didodecanoyl, n-C12:0) → CO2 + phosphatidylethanolamine (didodecanoyl, n-C12:0)  (cytosol)
   Genes: ERR2221136.contigs.RAST.CDS.4307

96. 1-tetradecanoyl-sn-glycerol 3-phosphate O-acyltransferase (n-C14:0) (AGPAT140), EC 2.3.1.51
   1-tetradecanoyl-sn-glycerol 3-phosphate + Myristoyl-ACP (n-C14:0ACP) → acyl carrier protein + 1,2-ditetradecanoyl-sn-glycerol 3-phosphate  (cytosol)
   Genes: ERR2221136.contigs.RAST.CDS.2527

97. 1-tetradec-7-enoyl-sn-glycerol 3-phosphate O-acyltransferase (n-C14:1) (AGPAT141), EC 2.3.1.51
   1-tetradec-7-enoyl-sn-glycerol 3-phosphate + cis-tetradec-7-enoyl-[acyl-carrier protein] (n-C14:1) → acyl carrier protein + 1,2-ditetradec-7-enoyl-sn-glycerol 3-phosphate  (cytosol)
   Genes: ERR2221136.contigs.RAST.CDS.2527

98. CDP-diacylglycerol synthetase (n-C14:1) (DASYN141), EC 2.7.7.41
   CTP + H+ + 1,2-ditetradec-7-enoyl-sn-glycerol 3-phosphate → CDP-1,2-ditetradec-7-enoylglycerol + Diphosphate  (cytosol)
   Genes: ERR2221136.contigs.RAST.CDS.2912

99. Phosphatidylserine syntase (n-C14:1) (PSSA141), EC 2.7.8.8
   CDP-1,2-ditetradec-7-enoylglycerol + L-serine → CMP + H+ + phosphatidylserine (ditetradec-7-enoyl, n-C14:1)  (cytosol)
   Genes: ERR2221136.contigs.RAST.CDS.4308

100. Phosphatidylserine decarboxylase (n-C14:1) (PSD141), EC 4.1.1.65
   H+ + phosphatidylserine (ditetradec-7-enoyl, n-C14:1) → CO2 + phosphatidylethanolamine (ditetradec-7-enoyl, n-C14:1)  (cytosol)
   Genes: ERR2221136.contigs.RAST.CDS.4307

101. 1-hexadecanoyl-sn-glycerol 3-phosphate O-acyltransferase (n-C16:0) (AGPAT160), EC 2.3.1.51
   1-hexadecanoyl-sn-glycerol 3-phosphate + Palmitoyl-ACP (n-C16:0ACP) → acyl carrier protein + 1,2-dihexadecanoyl-sn-glycerol 3-phosphate  (cytosol)
   Genes: ERR2221136.contigs.RAST.CDS.2527

102. 1-hexadec-7-enoyl-sn-glycerol 3-phosphate O-acyltransferase (n-C16:1) (AGPAT161), EC 2.3.1.51
   1-hexadec-9-enoyl-sn-glycerol 3-phosphate + cis-hexadec-9-enoyl-[acyl-carrier protein] (n-C16:1) → acyl carrier protein + 1,2-dihexadec-9-enoyl-sn-glycerol 3-phosphate  (cytosol)
   Genes: ERR2221136.contigs.RAST.CDS.2527

103. CDP-diacylglycerol synthetase (n-C16:1) (DASYN161), EC 2.7.7.41
   CTP + H+ + 1,2-dihexadec-9-enoyl-sn-glycerol 3-phosphate → CDP-1,2-dihexadec-9-enoylglycerol + Diphosphate  (cytosol)
   Genes: ERR2221136.contigs.RAST.CDS.2912

104. Phosphatidylserine syntase (n-C16:1) (PSSA161), EC 2.7.8.8
   CDP-1,2-dihexadec-9-enoylglycerol + L-serine → CMP + H+ + phosphatidylserine (dihexadec-9-enoyl, n-C16:1)  (cytosol)
   Genes: ERR2221136.contigs.RAST.CDS.4308

105. Phosphatidylserine decarboxylase (n-C16:1) (PSD161), EC 4.1.1.65
   H+ + phosphatidylserine (dihexadec-9-enoyl, n-C16:1) → CO2 + phosphatidylethanolamine (dihexadec-9enoyl, n-C16:1)  (cytosol)
   Genes: ERR2221136.contigs.RAST.CDS.4307

106. 1-octadec-7-enoyl-sn-glycerol 3-phosphate O-acyltransferase (n-C18:1) (AGPAT181), EC 2.3.1.51
   1-octadec-11-enoyl-sn-glycerol 3-phosphate + cis-octadec-11-enoyl-[acyl-carrier protein] (n-C18:1) → acyl carrier protein + 1,2-dioctadec-11-enoyl-sn-glycerol 3-phosphate  (cytosol)
   Genes: ERR2221136.contigs.RAST.CDS.2527

107. CDP-diacylglycerol synthetase (n-C18:1) (DASYN181), EC 2.7.7.41
   CTP + H+ + 1,2-dioctadec-11-enoyl-sn-glycerol 3-phosphate → CDP-1,2-dioctadec-11-enoylglycerol + Diphosphate  (cytosol)
   Genes: ERR2221136.contigs.RAST.CDS.2912

108. Phosphatidylserine syntase (n-C18:1) (PSSA181), EC 2.7.8.8
   CDP-1,2-dioctadec-11-enoylglycerol + L-serine → CMP + H+ + phosphatidylserine (dioctadec-11-enoyl, n-C18:1)  (cytosol)
   Genes: ERR2221136.contigs.RAST.CDS.4308

109. Phosphatidylserine decarboxylase (n-C18:1) (PSD181), EC 4.1.1.65
   H+ + phosphatidylserine (dioctadec-11-enoyl, n-C18:1) → CO2 + phosphatidylethanolamine (dioctadec-11-enoyl, n-C18:1)  (cytosol)
   Genes: ERR2221136.contigs.RAST.CDS.4307

110. Glycerophosphodiester Phosphodiesterase (Glycerophosphocholine) (GPDDA1), EC 3.1.4.2, 3.1.4.46
   sn-Glycero-3-phosphocholine + H2O → Choline + Glycerol 3-phosphate + H+  (cytosol)
   Genes: ERR2221136.contigs.RAST.CDS.262 or ERR2221136.contigs.RAST.CDS.520 or ERR2221136.contigs.RAST.CDS.2490 or ERR2221136.contigs.RAST.CDS.526 or ERR2221136.contigs.RAST.CDS.519 or ERR2221136.contigs.RAST.CDS.4819

111. Glycerophosphodiester phosphodiesterase (Glycerophosphoethanolamine) (GPDDA2), EC 3.1.4.46
   sn-Glycero-3-phosphoethanolamine + H2O → Ethanolamine + Glycerol 3-phosphate + H+  (cytosol)
   Genes: ERR2221136.contigs.RAST.CDS.526 or ERR2221136.contigs.RAST.CDS.2490 or ERR2221136.contigs.RAST.CDS.519 or ERR2221136.contigs.RAST.CDS.4819 or ERR2221136.contigs.RAST.CDS.520 or ERR2221136.contigs.RAST.CDS.262

112. Glycerophosphodiester phosphodiesterase (Glycerophosphoglycerol) (GPDDA4), EC 3.1.4.46
   Glycerophosphoglycerol + H2O → Glycerol 3-phosphate + Glycerol + H+  (cytosol)
   Genes: ERR2221136.contigs.RAST.CDS.526 or ERR2221136.contigs.RAST.CDS.2490 or ERR2221136.contigs.RAST.CDS.519 or ERR2221136.contigs.RAST.CDS.4819 or ERR2221136.contigs.RAST.CDS.520 or ERR2221136.contigs.RAST.CDS.262